Organism: Pulveribacter suum. Proteins placed by automatic annotation (unreviewed entries).

Sub-pathway: (S)-malate from isocitrate
Step 2 of 2: malate synthase (EC 2.3.3.9). Genes: glcB (C7H73_01400, A0A2P1NPF6)
  glyoxylate + acetyl-CoA + H2O = (S)-malate + CoA + H(+) [RHEA:18181]

Pathway: glyoxylate cycle (carbohydrate metabolism) in Pulveribacter suum.
